A KEGG organism pathway
Organism: Stenotrophomonas sp. KCTC 12332 (Prokaryotes > Bacteria > other Gammaproteobacteria > Stenotrophomonas)
Projected from a reference pathway through KEGG orthologs, so not all of it need apply to this organism.

Reaction sequence 1 (genes listed for only part of it):
1. L-Aspartate => Iminoaspartate. Reaction R00481 or R07410 or R07407. No gene is listed for this step.
2. Iminoaspartate => Quinolinate. Reaction R04292. No gene is listed for this step.
3. Quinolinate => Nicotinate D-ribonucleotide. Nicotinate D-ribonucleotide + Diphosphate + CO2 <=> Quinolinate + 5-Phospho-alpha-D-ribose 1-diphosphate (R03348, EC 2.4.2.19). Catalysed by nicotinate-nucleotide pyrophosphorylase (carboxylating): AXG53_02775.
4. Nicotinate D-ribonucleotide <=> Deamino-NAD+. ATP + Nicotinate D-ribonucleotide <=> Diphosphate + Deamino-NAD+ (R03005, EC 2.7.7.18). Catalysed by nicotinate-nucleotide adenylyltransferase: AXG53_11055.
5. Deamino-NAD+ => NAD+. ATP + Deamino-NAD+ + L-Glutamine + H2O <=> AMP + Diphosphate + NAD+ + L-Glutamate (R00257, EC 6.3.5.1). Catalysed by NAD+ synthase (glutamine-hydrolysing): AXG53_04840.

Further reactions:
- Maleamate => Maleic acid. Maleic acid + Ammonia <=> Maleamate + H2O (R03540, EC 3.5.1.107). Catalysed by maleamate amidohydrolase: AXG53_18835.
- Succinate semialdehyde => Succinate. Succinate semialdehyde + NAD+ + H2O <=> Succinate + NADH + H+ (R00713, EC 1.2.1.16, 1.2.1.24). Catalysed by succinate-semialdehyde dehydrogenase: AXG53_02860.
- Succinate semialdehyde => Succinate. Succinate semialdehyde + NADP+ + H2O <=> Succinate + NADPH + H+ (R00714, EC 1.2.1.16). Catalysed by succinate-semialdehyde dehydrogenase: AXG53_02860.
- Nicotinate D-ribonucleotide <=> Nicotinate. Nicotinate D-ribonucleotide + Diphosphate + ADP + Orthophosphate <=> Nicotinate + 5-Phospho-alpha-D-ribose 1-diphosphate + ATP + H2O + H+ (R01724, EC 6.3.4.21). Catalysed by nicotinate phosphoribosyltransferase: AXG53_14620.
- Nicotinate D-ribonucleotide => Nicotinate D-ribonucleoside. Nicotinate D-ribonucleotide + H2O <=> Nicotinate D-ribonucleoside + Orthophosphate (R03346, EC 3.1.3.5). Catalysed by 5'-nucleotidase: AXG53_01330; 5'/3'-nucleotidase: AXG53_10335.
- Deamino-NAD+ => Nicotinate D-ribonucleotide. Deamino-NAD+ + H2O <=> AMP + Nicotinate D-ribonucleotide (R03004, EC 3.6.1.22, 3.6.1.9). Catalysed by NAD+ diphosphatase: AXG53_15640; nucleoside triphosphate diphosphatase: AXG53_04425.
- Nicotinamide => Nicotinate. Nicotinamide + H2O <=> Nicotinate + Ammonia (R01268, EC 3.5.1.19). Catalysed by nicotinamidase/pyrazinamidase: AXG53_16605.
- NAD+ => Nicotinamide D-ribonucleotide. NAD+ + H2O <=> AMP + Nicotinamide D-ribonucleotide (R00103, EC 3.6.1.22, 3.6.1.9). Catalysed by NAD+ diphosphatase: AXG53_15640; nucleoside triphosphate diphosphatase: AXG53_04425.
- Nicotinamide D-ribonucleotide <=> NAD+. ATP + Nicotinamide D-ribonucleotide <=> Diphosphate + NAD+ (R00137, EC 2.7.7.18). Catalysed by nicotinate-nucleotide adenylyltransferase: AXG53_11055.
- NAD+ => NADP+. ATP + NAD+ <=> ADP + NADP+ (R00104, EC 2.7.1.23). Catalysed by NAD+ kinase: ppnK (AXG53_01335).
- NAD+ <=> NADP+. NADPH + NAD+ + H+ <=> NADP+ + NADH + H+ (R13176, EC 7.1.1.1). Catalysed by proton-translocating NAD(P)+ transhydrogenase subunit alpha: AXG53_13780, AXG53_13800; proton-translocating NAD(P)+ transhydrogenase subunit beta: AXG53_13770.
- Nicotinamide D-ribonucleotide => Nicotinate D-ribonucleotide. Nicotinamide D-ribonucleotide + H2O <=> Nicotinate D-ribonucleotide + Ammonia (R02322, EC 3.5.1.42). Catalysed by nicotinamide-nucleotide amidase: AXG53_10270.
- Nicotinamide D-ribonucleotide => Nicotinamide-beta-riboside. Nicotinamide D-ribonucleotide + H2O <=> Nicotinamide-beta-riboside + Orthophosphate (R02323, EC 3.1.3.5). Catalysed by 5'-nucleotidase: AXG53_01330; 5'/3'-nucleotidase: AXG53_10335.

Name of this pathway: Nicotinate and nicotinamide metabolism - Stenotrophomonas sp. KCTC 12332
KEGG pathway stek00760
Class: Metabolism > Metabolism of cofactors and vitamins
